Betaine biosynthesis via choline pathway in Halomonas chromatireducens

Class: Amine and polyamine biosynthesis. Proteins placed by automatic annotation (unreviewed entries).

Sub-pathway: betaine from betaine aldehyde
Step 1 of 1: betaine-aldehyde dehydrogenase (EC 1.2.1.8). Genes: betB (LOKO_01220, A0A109ULC7)
  betaine aldehyde + NAD(+) + H2O = glycine betaine + NADH + 2 H(+) [RHEA:15305]
  betaine aldehyde + NADP(+) + H2O = glycine betaine + NADPH + 2 H(+) [RHEA:30067]

Not placed at a step:
Other members. Genes: betI (LOKO_01221, A0A109ULC3)
